Nitrate reduction (denitrification) in Sinorhizobium fredii NGR234

Class: Nitrogen metabolism. Proteins placed by automatic annotation (unreviewed entries).

Sub-pathway: dinitrogen from nitrate
Step 2 of 4: nitrite reductase (NO-forming) (EC 1.7.2.1). Genes: nirK (NGR_c09950, C3MA06)
  nitric oxide + Fe(III)-[cytochrome c] + H2O = Fe(II)-[cytochrome c] + nitrite + 2 H(+) [RHEA:15233]
